A KEGG organism pathway
Organism: Fimbriimonas sp. LA-C6 (Prokaryotes > Bacteria > Armatimonadota > Fimbriimonadales)
Projected from a reference pathway through KEGG orthologs, so not all of it need apply to this organism.
Only part of this genome's gene assignments is listed here.

Reactions:
  L-Serine => Pyruvate. L-Serine <=> Pyruvate + Ammonia (R00220, EC 4.3.1.19). Catalysed by threonine dehydratase: ilvA_1 (DWLAC6_05230), ilvA_2 (DWLAC6_18090).
  [Protein]-S8-aminomethyldihydrolipoyllysine + Tetrahydrofolate <=> Dihydrolipoylprotein + 5,10-Methylenetetrahydrofolate + Ammonia (R04125, EC 2.1.2.10). Catalysed by glycine cleavage system T protein (aminomethyltransferase): gcvT (DWLAC6_07870).
  L-Threonine => 2-Oxobutanoate. L-Threonine <=> 2-Oxobutanoate + Ammonia (R00996, EC 4.3.1.19). Catalysed by threonine dehydratase: ilvA_1, ilvA_2.

This pathway is Glycine, serine and threonine metabolism - Fimbriimonas sp. LA-C6.
KEGG pathway fim00260
Class: Metabolism > Amino acid metabolism

Serine is derived from 3-phospho-D-glycerate, an intermediate of glycolysis, and glycine is derived from serine. Threonine is an essential amino acid, which animals cannot synthesize. In bacteria and plants, threonine is derived from aspartate.
